L-methionine biosynthesis via de novo pathway in Halomonas urumqiensis

Class: Amino-acid biosynthesis. Proteins placed by automatic annotation (unreviewed entries).

Sub-pathway: L-homoserine from L-aspartate
Step 1 of 3: aspartate kinase (EC 2.7.2.4). Genes: C1H70_08700 (A0A2N7UIJ1)
  L-aspartate + ATP = 4-phospho-L-aspartate + ADP [RHEA:23776]
Step 2 of 3: aspartate-semialdehyde dehydrogenase (EC 1.2.1.11). Genes: asd (C1H70_13240, A0A2N7UFQ5)
  L-aspartate 4-semialdehyde + phosphate + NADP(+) = 4-phospho-L-aspartate + NADPH + H(+) [RHEA:24284]
Step 3 of 3: homoserine dehydrogenase (EC 1.1.1.3). Genes: C1H70_09245 (A0A2N7UIV8)
  L-homoserine + NAD(+) = L-aspartate 4-semialdehyde + NADH + H(+) [RHEA:15757]

Sub-pathway: O-succinyl-L-homoserine from L-homoserine
Step 1 of 1: homoserine O-succinyltransferase (EC 2.3.1.46). Genes: metXS (C1H70_06315, A0A2N7UL57)
  L-homoserine + succinyl-CoA = O-succinyl-L-homoserine + CoA [RHEA:22008]

Sub-pathway: L-homocysteine from O-succinyl-L-homoserine
Step 1 of 1. Genes: metZ (C1H70_13295, A0A2N7UFS1)
  O-succinyl-L-homoserine + hydrogen sulfide = L-homocysteine + succinate [RHEA:27826]

Sub-pathway: L-methionine from L-homocysteine (MetE route)
Step 1 of 1: 5-methyltetrahydropteroyltriglutamate--homocysteine S-methyltransferase (EC 2.1.1.14). Genes: metE (C1H70_08675, A0A2N7UJ99)
  5-methyltetrahydropteroyltri-L-glutamate + L-homocysteine = tetrahydropteroyltri-L-glutamate + L-methionine [RHEA:21196]

Sub-pathway: L-methionine from L-homocysteine (MetH route)
Step 1 of 1: methionine synthase (EC 2.1.1.13). Genes: C1H70_14205 (A0A2N7UEP4)
  (6S)-5-methyl-5,6,7,8-tetrahydrofolate + L-homocysteine = (6S)-5,6,7,8-tetrahydrofolate + L-methionine [RHEA:11172]
